L-arginine biosynthesis in Lineolata rhizophorae

Class: Amino-acid biosynthesis. Proteins placed by automatic annotation (unreviewed entries).

Sub-pathway: L-arginine from L-ornithine and carbamoyl phosphate
Step 3 of 3: argininosuccinate lyase (EC 4.3.2.1). Genes: BDY21DRAFT_287054 (A0A6A6NYT8)
  2-(N(omega)-L-arginino)succinate = fumarate + L-arginine [RHEA:24020]

Sub-pathway: N(2)-acetyl-L-ornithine from L-glutamate
Step 1 of 4: amino-acid N-acetyltransferase (EC 2.3.1.1). Genes: BDY21DRAFT_325029 (A0A6A6NTN6)
  L-glutamate + acetyl-CoA = N-acetyl-L-glutamate + CoA + H(+) [RHEA:24292]
Step 1 of 4: amino-acid N-acetyltransferase (EC 2.3.1.1); glutamate N-acetyltransferase (EC 2.3.1.35). Genes: BDY21DRAFT_32965 (A0A6A6NZX5)
  L-glutamate + acetyl-CoA = N-acetyl-L-glutamate + CoA + H(+) [RHEA:24292]
  N(2)-acetyl-L-ornithine + L-glutamate = N-acetyl-L-glutamate + L-ornithine [RHEA:15349]
Step 2 of 4: acetylglutamate kinase (EC 2.7.2.8). Genes: BDY21DRAFT_387406 (A0A6A6NS42)
  N-acetyl-L-glutamate + ATP = N-acetyl-L-glutamyl 5-phosphate + ADP [RHEA:14629]

Not placed at a step:
Other members. Genes: BDY21DRAFT_333246 (A0A6A6PA95), BDY21DRAFT_279925 (A0A6A6PAT5)
